A KEGG organism pathway
Organism: Protaetiibacter sp. SSC-01 (Prokaryotes > Bacteria > Actinomycetota > Protaetiibacter)
Genes are placed on KEGG's reference pathway by orthology. The organism may not use every step.
Only part of this genome's gene assignments is listed here.

Reactions:
- 5-Aminopentanoate <=> 5-Oxopentanoate. 5-Aminopentanoate + 2-Oxoglutarate <=> 5-Oxopentanoate + L-Glutamate (R02274, EC 2.6.1.48). Catalysed by 4-aminobutyrate aminotransferase / (S)-3-amino-2-methylpropionate transaminase / 5-aminovalerate transaminase: gabT (H4J02_06005), gabT (H4J02_06020).
- Enzyme N6-(dihydrolipoyl)lysine => Enzyme N6-(lipoyl)lysine. Enzyme N6-(dihydrolipoyl)lysine + NAD+ <=> Enzyme N6-(lipoyl)lysine + NADH + H+ (R07618, EC 1.8.1.4). Catalysed by dihydrolipoyl dehydrogenase: lpdA (H4J02_07865).
- 4-Trimethylammoniobutanal => 4-Trimethylammoniobutanoate. 4-Trimethylammoniobutanal + NAD+ + H2O <=> 4-Trimethylammoniobutanoate + NADH + H+ (R03283, EC 1.2.1.3). Catalysed by aldehyde dehydrogenase (NAD+): H4J02_06205.

Name of this pathway: Lysine degradation - Protaetiibacter sp. SSC-01
KEGG pathway proa00310
Class: Metabolism > Amino acid metabolism
